Pyrimidine metabolism in Mycobacterium intracellulare MOTT-64
Subsystem of Path2Models BMID000000140280, a genome-scale metabolic model of Mycobacterium intracellulare MOTT-64. It holds 41 reactions and 40 genes.
The model assigns no subsystems; reactions are grouped by the KEGG pathway of their KEGG reaction, so a group may be only a fragment of its pathway. Arrows are two-way because the pipeline did not curate directions.

1. ATP:UMP phosphotransferase (MNXR56029_i), EC 2.7.4.14, 2.7.4.22, 2.7.4.25, 2.7.4.4
   UDP + ADP <-> ATP + UMP(2-)  (intracellular)
   Genes: pyrH or cmk
   KEGG R00158

2. UMP:diphosphate phospho-alpha-D-ribosyltransferase (MNXR56037_i), EC 2.4.2.9
   uracil + 5-phosphoribosyl diphosphate <-> diphosphate(3-) + UMP(2-)  (intracellular)
   Genes: pyrR
   KEGG R00966

3. Orotidine-5'-phosphate:diphosphate phospho-alpha-D-ribosyl-transferase (MNXR55810_i), EC 2.4.2.10
   orotate + 5-phosphoribosyl diphosphate <-> diphosphate(3-) + orotidine 5'-phosphate(3-)  (intracellular)
   Genes: pyrE
   KEGG R01870

4. orotidine-5'-phosphate carboxy-lyase (UMP-forming) (MNXR3967_i), EC 4.1.1.23
   H(+) + orotidine 5'-phosphate(3-) <-> CO(2) + UMP(2-)  (intracellular)
   Genes: pyrF
   KEGG R00965

5. Uridine triphosphate pyrophosphohydrolase (MNXR3903_i), EC 3.1.3.31, 3.1.4.1, 3.6.1.19, 3.6.1.23, 3.6.1.8, 3.6.1.9
   H(+) + diphosphate(3-) + UMP(2-) <-> UTP (3-) + H2O  (intracellular)
   Genes: OCQ_RS05225 or rdgB
   KEGG R00662

6. UTP:RNA uridylyltransferase (MNXR59158_i), EC 2.7.7.48, 2.7.7.52, 2.7.7.6
   diphosphate(3-) + A 3'-phosphopolynucleotide <-> UTP (3-) + A 3'-phosphopolynucleotide  (intracellular)
   Genes: rpoZ or OCQ_RS21450 or OCQ_RS21970 or rpoB
   KEGG R00443

7. polyribonucleotide:phosphate uridylyltransferase (MNXR59153_i), EC 2.7.7.8
   UDP + A 3'-phosphopolynucleotide <-> A 3'-phosphopolynucleotide + phosphate  (intracellular)
   Genes: OCQ_RS17640
   KEGG R00438

8. CTP:RNA cytidylyltransferase (DNA-directed) (MNXR59157_i), EC 2.7.7.48, 2.7.7.6
   A 3'-phosphopolynucleotide + CTP(3-) <-> diphosphate(3-) + A 3'-phosphopolynucleotide  (intracellular)
   Genes: rpoZ or OCQ_RS21450 or OCQ_RS21970 or rpoB
   KEGG R00442

9. polyribonucleotide:phosphate cytidylyltransferase (MNXR59155_i), EC 2.7.7.8
   CDP + A 3'-phosphopolynucleotide <-> A 3'-phosphopolynucleotide + phosphate  (intracellular)
   Genes: OCQ_RS17640
   KEGG R00440

10. Deoxycytidine triphosphate:DNA deoxynucleotidyltransferase (DNA-directed) (MNXR14584_i), EC 2.7.7.7
   diphosphate(3-) + DNA <-> dCTP(3-) + DNA  (intracellular)
   Genes: dnaN or OCQ_RS01660 or OCQ_RS01710 or OCQ_RS02200 or holA or OCQ_RS10640 or polA or dnaE
   KEGG R00377

11. ATP:dCDP phosphotransferase (MNXR55764_i), EC 2.7.4.6
   H(+) + ATP + dCDP <-> dCTP(3-) + ADP  (intracellular)
   Genes: ndk
   KEGG R02326

12. dCTP aminohydrolase (MNXR1475_i), EC 3.5.4.13, 3.5.4.14
   H(+) + H2O + dCTP(3-) <-> NH4(+) + dUTP(3-)  (intracellular)
   Genes: dcd
   KEGG R02325

13. dUTP nucleotidohydrolase (MNXR1816_i), EC 3.6.1.19, 3.6.1.23
   H2O + dUTP(3-) <-> H(+) + diphosphate(3-) + dUMP  (intracellular)
   Genes: dut or OCQ_RS05225 or rdgB
   KEGG R02100

14. 5,10-methylenetetrahydrofolate,NADPH:dUMP C-methyltransferase (MNXR16754_i), EC 2.1.1.148
   H(+) + (6R)-5,10-methylenetetrahydrofolate + dUMP + NADPH <-> dTMP + NADP(+) + (6S)-5,6,7,8-tetrahydrofolate  (intracellular)
   Genes: thyX
   KEGG R06613

15. 5,10-Methylenetetrahydrofolate:dUMP C-methyltransferase (MNXR5095_i), EC 2.1.1.45
   (6R)-5,10-methylenetetrahydrofolate + dUMP <-> dTMP + dihydrofolate(2-)  (intracellular)
   Genes: OCQ_RS17520
   KEGG R02101

16. ATP:dTMP phosphotransferase (MNXR55303_i), EC 2.7.4.12, 2.7.4.9
   dTDP + ADP <-> dTMP + ATP  (intracellular)
   Genes: OCQ_RS20440
   KEGG R02094

17. NADPH:oxidized-thioredoxin oxidoreductase (MNXR5117_i), EC 1.6.4.5, 1.8.1.9
   H(+) + thioredoxin disulfide + NADPH <-> thioredoxin + NADP(+)  (intracellular)
   Genes: OCQ_RS21475 or trxB
   KEGG R02016

18. 2'-Deoxyuridine 5'-diphosphate:oxidized-thioredoxin 2'-oxidoreductase (MNXR55892_i), EC 1.17.4.1
   thioredoxin + UDP <-> thioredoxin disulfide + H2O + dUDP  (intracellular)
   Genes: nrdF or nrdE or nrdF or OCQ_RS24110
   KEGG R02018

19. ATP:dUDP phosphotransferase (MNXR55763_i), EC 2.7.4.6
   H(+) + ATP + dUDP <-> dUTP(3-) + ADP  (intracellular)
   Genes: ndk
   KEGG R02331

20. ATP:dUMP phosphotransferase (MNXR56041_i), EC 2.7.4.14, 2.7.4.22, 2.7.4.25, 2.7.4.4, 2.7.4.9, 2.7.4.-
   dUDP + ADP <-> dUMP + ATP  (intracellular)
   Genes: OCQ_RS20440
   KEGG R02098

21. 2'-Deoxycytidine diphosphate:oxidized-thioredoxin 2'-oxidoreductase (MNXR55890_i), EC 1.17.4.1
   thioredoxin + CDP <-> thioredoxin disulfide + H2O + dCDP  (intracellular)
   Genes: nrdF or nrdE or nrdF or OCQ_RS24110
   KEGG R02024

22. ATP:dCMP phosphotransferase (MNXR55188_i), EC 2.7.4.14, 2.7.4.25, 2.7.4.-
   dCDP + ADP <-> dCMP(2-) + ATP  (intracellular)
   Genes: cmk
   KEGG R01665

23. dCDP nucleotidohydrolase (MNXR55753_i), EC 3.6.1.12, 3.6.1.15, 3.6.1.19, 3.6.1.6, 3.6.1.9
   H2O + dCDP <-> H(+) + dCMP(2-) + phosphate  (intracellular)
   Genes: cmk
   KEGG R01667

24. deoxythymidine triphosphate:DNA deoxynucleotidyltransferase (DNA-directed) (MNXR14585_i), EC 2.7.7.7
   diphosphate(3-) + DNA <-> dTTP(3-) + DNA  (intracellular)
   Genes: dnaN or OCQ_RS01660 or OCQ_RS01710 or OCQ_RS02200 or holA or OCQ_RS10640 or polA or dnaE
   KEGG R00378

25. ATP:dTDP phosphotransferase (MNXR55761_i), EC 2.7.4.6
   H(+) + dTDP + ATP <-> dTTP(3-) + ADP  (intracellular)
   Genes: ndk
   KEGG R02093

26. CTP aminohydrolase (MNXR1476_i), EC 3.5.4.13
   H(+) + H2O + CTP(3-) <-> UTP (3-) + NH4(+)  (intracellular)
   Genes: dcd
   KEGG R00568

27. UTP:ammonia ligase (ADP-forming) (MNXR1317_i), EC 6.3.4.2
   2 H(+) + CTP(3-) + ADP + phosphate <-> UTP (3-) + NH4(+) + ATP  (intracellular)
   Genes: OCQ_RS14515
   KEGG R00571

28. Cytidine aminohydrolase (MNXR1374_i), EC 3.5.4.5
   H(+) + H2O + cytidine <-> NH4(+) + uridine  (intracellular)
   Genes: OCQ_RS20905
   KEGG R01878

29. Deoxycytidine aminohydrolase (MNXR1478_i), EC 3.5.4.14, 3.5.4.5
   H(+) + H2O + 2'-deoxycytidine <-> NH4(+) + 2'-deoxyuridine  (intracellular)
   Genes: OCQ_RS20905
   KEGG R02485

30. deoxyuridine:orthophosphate 2-deoxy-D-ribosyltransferase (MNXR1813_i), EC 2.4.2.1, 2.4.2.2, 2.4.2.23, 2.4.2.4
   2'-deoxyuridine + phosphate <-> uracil + 2-deoxy-alpha-D-ribose 1-phosphate(2-)  (intracellular)
   Genes: OCQ_RS20845 or OCQ_RS20900
   KEGG R02484

31. thymidine:phosphate deoxy-alpha-D-ribosyltransferase (MNXR5093_i), EC 2.4.2.2, 2.4.2.4
   thymidine + phosphate <-> thymine + 2-deoxy-alpha-D-ribose 1-phosphate(2-)  (intracellular)
   Genes: OCQ_RS20900
   KEGG R01570

32. ATP:UDP phosphotransferase (MNXR55759_i), EC 2.7.4.6
   H(+) + UDP + ATP <-> UTP (3-) + ADP  (intracellular)
   Genes: ndk
   KEGG R00156

33. UTP:L-glutamine amido-ligase (ADP-forming) (MNXR32700_i), EC 6.3.4.2
   2 H(+) + CTP(3-) + ADP + L-glutamate + phosphate <-> UTP (3-) + H2O + ATP + L-glutamine zwitterion  (intracellular)
   Genes: OCQ_RS14515
   KEGG R00573

34. hydrogen-carbonate:L-glutamine amido-ligase (ADP-forming, carbamate-phosphorylating) (MNXR33037_i), EC 6.3.5.5
   H2O + 2 ATP + L-glutamine zwitterion + bicarbonate <-> 2 H(+) + carbamoyl phosphate(2-) + 2 ADP + L-glutamate + phosphate  (intracellular)
   Genes: carB or carA
   KEGG R00575

35. carbamoyl-phosphate:L-aspartate carbamoyltransferase (MNXR856_i), EC 2.1.3.2
   H(+) + N-carbamoyl-L-aspartate(2-) + phosphate <-> carbamoyl phosphate(2-) + L-aspartate(1-)  (intracellular)
   Genes: OCQ_RS16290
   KEGG R01397

36. (S)-dihydroorotate:fumarate oxidoreductase (MNXR9364_i), EC 1.3.98.1
   orotate + succinate(2-) <-> (S)-dihydroorotate + fumarate(2-)  (intracellular)
   Genes: OCQ_RS10875
   KEGG R01867

37. (S)-dihydroorotate amidohydrolase (MNXR1576_i), EC 3.5.2.3
   H2O + (S)-dihydroorotate <-> H(+) + N-carbamoyl-L-aspartate(2-)  (intracellular)
   Genes: OCQ_RS16285
   KEGG R01993

38. (S)-dihydroorotate:quinone oxidoreductase (MNXR59294_i), EC 1.3.5.2
   orotate + a quinol <-> a quinone + (S)-dihydroorotate  (intracellular)
   Genes: OCQ_RS10875
   KEGG R01868

39. (S)-dihydroorotate:NAD+ oxidoreductase (MNXR5700_i), EC 1.3.1.14, 1.3.3.2, 1.3.99.11
   H(+) + NADH(2-) + orotate <-> (S)-dihydroorotate + NAD(+)  (intracellular)
   Genes: OCQ_RS10875
   KEGG R01869

40. ATP:CDP phosphotransferase (MNXR55760_i), EC 2.7.4.3, 2.7.4.6
   H(+) + CDP + ATP <-> CTP(3-) + ADP  (intracellular)
   Genes: ndk
   KEGG R00570

41. ATP:CMP phosphotransferase (MNXR55182_i), EC 2.7.4.14, 2.7.4.25, 2.7.4.3
   CDP + ADP <-> ATP + CMP  (intracellular)
   Genes: cmk
   KEGG R00512

Genes: nrdF, nrdE, OCQ_RS24110, pyrH, cmk, thyX, carB, carA, OCQ_RS16290, OCQ_RS16285, OCQ_RS10875, pyrE, OCQ_RS17640, rpoZ, OCQ_RS21450, OCQ_RS21970, rpoB, ndk, dcd, OCQ_RS14515, pyrR, OCQ_RS20905, OCQ_RS21475, trxB, dnaN, OCQ_RS01660, OCQ_RS01710, OCQ_RS02200, holA, OCQ_RS10640, polA, dnaE, dut, OCQ_RS05225, rdgB, OCQ_RS20440, OCQ_RS20845, OCQ_RS20900, OCQ_RS17520, pyrF